A KEGG organism pathway
Organism: Stereum hirsutum (Eukaryotes > Fungi > Basidiomycetes > Agaricomycetes)
The steps and any description are KEGG's general ones. This genome's genes are matched to them by orthology.

Reaction sequence 1
(1) 1-Phosphatidyl-D-myo-inositol => (GlcNAc)1 (Ino-P)1. UDP-N-acetyl-D-glucosamine + 1-Phosphatidyl-D-myo-inositol <=> UDP + G00143 (R05916, EC 2.4.1.198). Catalysed by phosphatidylinositol N-acetylglucosaminyltransferase subunit A: STEHIDRAFT_80867; phosphatidylinositol N-acetylglucosaminyltransferase subunit H: STEHIDRAFT_50368; phosphatidylinositol N-acetylglucosaminyltransferase subunit C: STEHIDRAFT_127289; phosphatidylinositol N-acetylglucosaminyltransferase subunit Q: STEHIDRAFT_166681; phosphatidylinositol N-acetylglucosaminyltransferase subunit P: STEHIDRAFT_53205; dolichol phosphate-mannose biosynthesis regulatory protein: STEHIDRAFT_51935.
(2) (GlcNAc)1 (Ino-P)1 => (GlcN)1 (Ino-P)1. G00143 + H2O <=> G00144 + Acetate (R05917, EC 3.5.1.89). Catalysed by N-acetylglucosaminylphosphatidylinositol deacetylase: STEHIDRAFT_138191.
(3) (GlcN)1 (Ino-P)1 => (GlcN)1 (Ino(acyl)-P)1. G00144 + Palmitoyl-CoA <=> G00145 + CoA (R05918, EC 2.3.-.-). Catalysed by glucosaminylphosphatidylinositol acyltransferase: STEHIDRAFT_167921.
(4) (GlcN)1 (Ino(acyl)-P)1 => (GlcN)1 (Ino(acyl)-P)1 (Man)1. Dolichyl phosphate D-mannose + G00145 <=> Dolichyl phosphate + G00146 (R05919, EC 2.4.1.-). Catalysed by GPI mannosyltransferase 1 subunit M: STEHIDRAFT_128860.
(5) (GlcN)1 (Ino(acyl)-P)1 (Man)1 <=> (GlcN)1 (Ino(acyl)-P)1 (Man)2. G00146 + Dolichyl phosphate D-mannose <=> G13128 + Dolichyl phosphate (R12350, EC 2.4.1.-). Catalysed by GPI mannosyltransferase 2: STEHIDRAFT_133753.
(6) (GlcN)1 (Ino(acyl)-P)1 (Man)2 <=> (GlcN)1 (Ino(acyl)-P)1 (Man)2 (EtN)1 (P)1. G13128 + Phosphatidylethanolamine <=> G00148 + 1,2-Diacyl-sn-glycerol (R12351, EC 2.7.-.-). Catalysed by GPI ethanolamine phosphate transferase 1: STEHIDRAFT_170137.
(7) (GlcN)1 (Ino(acyl)-P)1 (Man)2 (EtN)1 (P)1 => (GlcN)1 (Ino(acyl)-P)1 (Man)3 (EtN)1 (P)1. Dolichyl phosphate D-mannose + G00148 <=> Dolichyl phosphate + G00149 (R05922, EC 2.4.1.-). Catalysed by GPI mannosyltransferase 3: STEHIDRAFT_166001.
(8) (GlcN)1 (Ino(acyl)-P)1 (Man)3 (EtN)1 (P)1 => (GlcN)1 (Ino(acyl)-P)1 (Man)3 (EtN)2 (P)2. Phosphatidylethanolamine + G00149 <=> 1,2-Diacyl-sn-glycerol + G13044 (R08107, EC 2.7.-.-). Catalysed by GPI ethanolamine phosphate transferase 2/3 subunit F: STEHIDRAFT_167945; GPI ethanolamine phosphate transferase 3 subunit O: STEHIDRAFT_81447.
(9) (GlcN)1 (Ino(acyl)-P)1 (Man)3 (EtN)2 (P)2 => (GlcN)1 (Ino(acyl)-P)1 (Man)3 (EtN)3 (P)3. Phosphatidylethanolamine + G13044 <=> 1,2-Diacyl-sn-glycerol + G13152 (R12702, EC 2.7.-.-). Catalysed by GPI ethanolamine phosphate transferase 2/3 subunit F: STEHIDRAFT_167945.

Reaction sequence 2 (genes listed for only part of it)
(1) C22970 => C22971. C22970 + H2O <=> C22971 + Hexadecanoic acid (R13398, EC 3.-.-.-). Catalysed by GPI inositol-deacylase: STEHIDRAFT_60128.
(2) C22971 => C22963. C22971 + H2O <=> C22963 + Ethanolamine phosphate (R13399, EC 3.1.-.-). Catalysed by ethanolamine phosphate phosphodiesterase: STEHIDRAFT_102130, STEHIDRAFT_124224.
(3) C22963 => C22964. C22963 + H2O <=> C22964 + Unsaturated fatty acid (R13394, EC 3.1.1.-). Catalysed by post-GPI attachment to proteins factor 3: STEHIDRAFT_141718.
(4) C22964 => C22965. Reaction R13396. No gene is listed for this step.

Further reactions
(GlcN)1 (Ino(acyl)-P)1 (Man)4 (EtN)1 (P)1 + Phosphatidylethanolamine => (GlcN)1 (Ino(acyl)-P)1 (Man)4 (EtN)2 (P)2. Phosphatidylethanolamine + G00140 <=> 1,2-Diacyl-sn-glycerol + G00141 (R05923, EC 2.7.-.-). Catalysed by GPI ethanolamine phosphate transferase 2/3 subunit F: STEHIDRAFT_167945; GPI ethanolamine phosphate transferase 3 subunit O: STEHIDRAFT_81447.
(GlcN)1 (Ino(acyl)-P)1 (Man)4 (EtN)2 (P)2 + Phosphatidylethanolamine => (GlcN)1 (Ino(acyl)-P)1 (Man)4 (EtN)3 (P)3. Phosphatidylethanolamine + G00141 <=> 1,2-Diacyl-sn-glycerol + G00151 (R05924, EC 2.7.-.-). Catalysed by GPI ethanolamine phosphate transferase 2/3 subunit F: STEHIDRAFT_167945.
C22972 => Hexadecanoic acid + C22966. C22972 + H2O <=> C22966 + Hexadecanoic acid (R12687, EC 3.-.-.-). Catalysed by GPI inositol-deacylase: STEHIDRAFT_60128.
C22966 => C22967. C22966 + H2O <=> C22967 + Unsaturated fatty acid (R13395, EC 3.1.1.-). Catalysed by post-GPI attachment to proteins factor 3: STEHIDRAFT_141718.
Cerotoyl-CoA + C22967 => C22968. C22967 + Cerotoyl-CoA <=> C22968 + CoA (R13397). Catalysed by membrane-bound O-acyltransferase GUP1_2: STEHIDRAFT_72337.

Other genes on the map
STEHIDRAFT_166151: Gaa1-domain-containing protein [K05289]
STEHIDRAFT_75515: hypothetical protein [K05290]
STEHIDRAFT_53681: hypothetical protein [K05291]
STEHIDRAFT_74972: Gpi16 subunit GPI transamidase component [K05292]
STEHIDRAFT_67242: PIG-U-domain-containing protein [K05293]
STEHIDRAFT_90688: hypothetical protein [K27881]

This pathway is Glycosylphosphatidylinositol (GPI)-anchor biosynthesis - Stereum hirsutum.
KEGG pathway shs00563
Class: Metabolism > Glycan biosynthesis and metabolism

Cell surface proteins can be attached to the cell membrane via the glycolipid structure called glycosylphosphatidylinositol (GPI) anchor. Hundreds of GPI-anchored proteins have been identified in many eukaryotes ranging from protozoa and fungi to mammals. All protein-linked GPI anchors share a common core structure, characterized by the substructure Man (a1-4) GlcN (a1-6) myo-inositol-1P-lipid. Biosynthesis of GPI anchors proceeds in three stages: (i) preassembly of a GPI precursor in the ER membrane, (ii) attachment of the GPI to the C-terminus of a newly synthesized protein in the lumen of the ER, and (iii) lipid remodeling and/or carbohydrate side-chain modifications in the ER and the Golgi. Defects of GPI anchor biosynthesis gene result in a genetic disorder, paroxysmal nocturnal hemoglobinuria.
